Protein homeostasis > proteolysis > serine-type peptidase activities > S8-class protease (subtilisin) families > protease (SBT3)
Sequoiadendron giganteum, MapMan bin assignment (PLAZA 5.0)

Identifier: 19.4.2.1.3
Parent bin: Protein homeostasis > proteolysis > serine-type peptidase activities > S8-class protease (subtilisin) families

Genes assigned to this bin (2):
- SEGI_22061
- SEGI_30467
